Propanoate metabolism - Cyphomyrmex costatus
KEGG pathway ccoa00640
Organism: Cyphomyrmex costatus (Eukaryotes > Animals > Insects > Hymenoptera)
Derived from the reference map by orthology, which does not show that the pathway is active here.
Only part of this genome's gene assignments is listed here.
Class: Metabolism > Carbohydrate metabolism

[Malonate semialdehyde pathway, propanoyl-CoA => acetyl-CoA (module M00013, complete in this genome)]
(1) Propanoyl-CoA <=> Propenoyl-CoA. Electron-transferring flavoprotein + Propanoyl-CoA <=> Reduced electron-transferring flavoprotein + Propenoyl-CoA (R04432, EC 1.3.8.1). Catalysed by butyryl-CoA dehydrogenase: Arc42 (108783382).
(2) Propenoyl-CoA <=> 3-Hydroxypropionyl-CoA. 3-Hydroxypropionyl-CoA <=> Propenoyl-CoA + H2O (R03045, EC 4.2.1.17, 4.2.1.-). Catalysed by enoyl-CoA hydratase: Echs1 (108776879); enoyl-CoA hydratase / long-chain 3-hydroxyacyl-CoA dehydrogenase: Mtpalpha (108777507); multifunctional beta-oxidation protein: 108775352.
(3) 3-Hydroxypropionyl-CoA => 3-Hydroxypropanoate. Reaction R03158.
(4) 3-Hydroxypropanoate <=> 3-Oxopropanoate. 3-Hydroxypropanoate + NAD+ <=> 3-Oxopropanoate + NADH + H+ (R01608, EC 1.1.1.59). Catalysed by 3-hydroxyisobutyrate/3-hydroxypropionate dehydrogenase: 108780490.
(5) 3-Oxopropanoate => Acetyl-CoA. 3-Oxopropanoate + CoA + NAD+ <=> Acetyl-CoA + CO2 + NADH + H+ (R00705, EC 1.2.1.18, 1.2.1.27). Catalysed by malonate-semialdehyde dehydrogenase (acetylating) / methylmalonate-semialdehyde dehydrogenase: 108772725. Alternatively: 3-Oxopropanoate + CoA + NADP+ <=> Acetyl-CoA + CO2 + NADPH + H+ (R00706, EC 1.2.1.18). Catalysed by malonate-semialdehyde dehydrogenase (acetylating) / methylmalonate-semialdehyde dehydrogenase: 108772725.

[Further reactions]
* Propanoyl-CoA <=> Propionyladenylate. Propionyladenylate + CoA <=> AMP + Propanoyl-CoA (R00926, EC 6.2.1.1, 6.2.1.17). Catalysed by acetyl-CoA synthetase: AcCoAS (108777617); propionyl-CoA synthetase: 108780720.
* Propionyladenylate <=> Propanoate. ATP + Propanoate <=> Diphosphate + Propionyladenylate (R01354, EC 6.2.1.1, 6.2.1.17). Catalysed by acetyl-CoA synthetase: AcCoAS; propionyl-CoA synthetase: 108780720.
* Thiamin diphosphate + 2-Oxobutanoate => 2-(alpha-Hydroxypropyl)thiamine diphosphate. 2-Oxobutanoate + Thiamin diphosphate <=> 2-(alpha-Hydroxypropyl)thiamine diphosphate + CO2 (R10996, EC 1.2.4.4). Catalysed by 2-oxoisovalerate dehydrogenase E1 component subunit alpha: BckdhA (108774813); 2-oxoisovalerate dehydrogenase E1 component subunit beta: BckdhB (108780595).
* 2-(alpha-Hydroxypropyl)thiamine diphosphate + Enzyme N6-(lipoyl)lysine <=> Enzyme N6-(S-propyldihydrolipoyl)lysine + Thiamin diphosphate (R10997, EC 1.2.4.4). Catalysed by 2-oxoisovalerate dehydrogenase E1 component subunit alpha: BckdhA; 2-oxoisovalerate dehydrogenase E1 component subunit beta: BckdhB.
* Enzyme N6-(S-propyldihydrolipoyl)lysine => Enzyme N6-(dihydrolipoyl)lysine + Propanoyl-CoA. Propanoyl-CoA + Enzyme N6-(dihydrolipoyl)lysine <=> CoA + Enzyme N6-(S-propyldihydrolipoyl)lysine (R10998, EC 2.3.1.168). Catalysed by 2-oxoisovalerate dehydrogenase E2 component (dihydrolipoyl transacylase): Dbct (108771921).
* Enzyme N6-(dihydrolipoyl)lysine => Enzyme N6-(lipoyl)lysine. Enzyme N6-(dihydrolipoyl)lysine + NAD+ <=> Enzyme N6-(lipoyl)lysine + NADH + H+ (R07618, EC 1.8.1.4). Catalysed by dihydrolipoyl dehydrogenase: 108773589.
* beta-Alanine <=> 3-Oxopropanoate. beta-Alanine + 2-Oxoglutarate <=> 3-Oxopropanoate + L-Glutamate (R00908, EC 2.6.1.19). Catalysed by 4-aminobutyrate aminotransferase / (S)-3-amino-2-methylpropionate transaminase: Gabat (108780152).
* Acetyl-CoA => Malonyl-CoA. ATP + Acetyl-CoA + HCO3- <=> ADP + Orthophosphate + Malonyl-CoA (R00742, EC 6.4.1.2). Catalysed by acetyl-CoA carboxylase / biotin carboxylase 1: ACC (108779189).
* Malonyl-CoA => Acetyl-CoA. Malonyl-CoA <=> Acetyl-CoA + CO2 (R00233, EC 4.1.1.9). Catalysed by malonyl-CoA decarboxylase: 108780990.
* (S)-Methylmalonate semialdehyde => Propanoyl-CoA. (S)-Methylmalonate semialdehyde + CoA + NAD+ <=> Propanoyl-CoA + CO2 + NADH + H+ (R00935, EC 1.2.1.27). Catalysed by malonate-semialdehyde dehydrogenase (acetylating) / methylmalonate-semialdehyde dehydrogenase: 108772725.
* Succinate <=> Succinyl-CoA. GTP + Succinate + CoA <=> GDP + Orthophosphate + Succinyl-CoA (R00432, EC 6.2.1.4). Catalysed by succinyl-CoA synthetase alpha subunit: Scsalpha1 (108774433); succinyl-CoA synthetase beta subunit: ScsbetaA (108779665).
* 2-Hydroxybutanoic acid <=> 2-Oxobutanoate. 2-Hydroxybutanoic acid + NAD+ <=> 2-Oxobutanoate + NADH + H+ (R01000, EC 1.1.1.27). Catalysed by L-lactate dehydrogenase: 108772943.

[Modules complete in this genome]
* Malonate semialdehyde pathway, propanoyl-CoA => acetyl-CoA (M00013)
